Organism: Zea mays CML69
Source: MaizeGDB_E2P2_CML69 E2P2 pathway table (computationally predicted pathway/genome database)

Steps:
1. L-homomethionine + 2 dioxygen + 2 reduced [NADPH-hemoprotein reductase] => (E)-4-(methylthio)-butanaldoxime + CO2 + 3 H2O + 2 oxidized [NADPH-hemoprotein reductase] (EC 1.14.14)
   no enzyme is linked to this step in the database
2. (E)-4-(methylthio)-butanaldoxime + dioxygen + a reduced [NADPH-hemoprotein reductase] => 1-aci-nitro-4-(methylsulfanyl)butane + H2O + an oxidized [NADPH-hemoprotein reductase]
   no enzyme is linked to this step in the database
3. 1-aci-nitro-4-(methylsulfanyl)butane + glutathione => (E)-1-(glutathion-S-yl)-N-hydroxy-ω-(methylsulfanyl)butan-1-imine + H2O (spontaneous)
4. (E)-1-(glutathion-S-yl)-N-hydroxy-ω-(methylsulfanyl)butan-1-imine + H2O => (E)-1-(L-cysteinylglycin-S-yl)-N-hydroxy-ω-(methylsulfanyl)butan-1-imine + L-glutamate (EC 3.4.19.16)
   enzyme: glucosinolate gamma-glutamyl hydrolase, encoded by Zm00020ab053910, Zm00020ab100480, Zm00020ab209650, Zm00020ab220220
5. (E)-1-(L-cysteinylglycin-S-yl)-N-hydroxy-ω-(methylsulfanyl)butan-1-imine + H2O => 4-(methylthio)butyl-thiohydroximate + L-seryl-glycine (EC 4.4.1)
   no enzyme is linked to this step in the database
6. UDP-α-D-glucose + 4-(methylthio)butyl-thiohydroximate => H+ + 3-(methylthio)propyl-desulfoglucosinolate + UDP (EC 2.4.1.195)
   no enzyme is linked to this step in the database
7. 3-(methylthio)propyl-desulfoglucosinolate + 3'-phosphoadenylyl-sulfate => adenosine 3',5'-bisphosphate + H+ + glucoiberverin (EC 2.8.2)
   enzyme: enzyme, encoded by Zm00020ab053710
8. glucoiberverin + dioxygen + NADPH + H+ => glucoiberin + NADP+ + H2O (EC 1.14.13.237)
   enzyme: aliphatic glucosinolate S-oxygenase, encoded by Zm00020ab000360, Zm00020ab023260, Zm00020ab023590, Zm00020ab302720
9. glucoiberin + dioxygen + H2O => 3-hydroxypropyl-glucosinolate + methanesulfonate + H+ (EC 1.14.11)
   no enzyme is linked to this step in the database
10. 3-hydroxypropyl-glucosinolate + sinapoyl-CoA => 3-sinapoyloxypropylglucosinolate + coenzyme A
   no enzyme is linked to this step in the database
11. 3-hydroxypropyl-glucosinolate + benzoyl-CoA => glucomalcommin + coenzyme A
   no enzyme is linked to this step in the database
   follows step 9
12. glucoiberin + dioxygen => H+ + sinigrin + methanesulfonate (EC 1.14.11)
   no enzyme is linked to this step in the database
   follows step 8

Genes (9): Zm00020ab053910, Zm00020ab100480, Zm00020ab209650, Zm00020ab220220, Zm00020ab053710, Zm00020ab000360, Zm00020ab023260, Zm00020ab023590, Zm00020ab302720

Pathway name: glucosinolate biosynthesis from homomethionine

Identifier: PWY-1187
Pathway class: Glucosinolate Biosynthesis
Linked pathways: L-homomethionine -> L-homomethionine biosynthesis
Evidence in the reference record: experimental
References: PMID 12049923, 11402209, 19483696, 20303821, 12970475

Summary (from the reference record of this pathway):
Glucosinolates are nitrogen and sulfur containing secondary metabolites found mainly in the order Capparales, which includes crop plants such as oilseed rape, and the model plant Arabidopsis of the Brassicaceae family. Glucosinolates play an important role in plant defense. They also give the typical sharp taste and odor to many members of the Brassicaceae family such as mustard. Glucosinolates are derived from amino acids including methionine, phenylalanine and tyrosine, or tryptophan and are grouped into aliphatic, aromatic, and indolic glucosinolates, respectively. Most of our knowledge on glucosinolate metabolism came from studies in Arabidopsis. Arabidopsis accumulates over 30 different glucosinolates, of which the majority are aliphatic glucosinolates derived from chain elongated methionine (range from homomethionine to hexahomomethionine). The profile of these glucosinolates varies a lot among Arabidopsis ecotypes, a result of allelic variation of the genes involved in glucosinolate biosynthesis. The depicted pathway only illustrates one example of methionine-derived glucosinolates, specifically homomethione-derived (example here is a C3 glucosinolate; C3 referring to the number of methylene groups in the side chain). It should be noted that chain-elongated methiones are converted to their corresponding glucosinolates in a similar fashion. The conversion of aldoxime to thiohydroximate in glucosinolate biosynthesis involves the incorporation of reduced sulfur. Cysteine was previously suggested to be the sulfur-donor. Recent evidence indicates, however, glutathione is more likely to be the sulfur-donating molecule [PMID 19483696].
